Pathway: MAPK signaling pathway - fly - Atta cephalotes (leaf cutting ant)
KEGG pathway acep04013
Organism: Atta cephalotes (leaf cutting ant) (Eukaryotes > Animals > Insects > Hymenoptera)
Derived from the reference map by orthology, which does not show that the pathway is active here.
Class: Environmental Information Processing > Signal transduction

Interactions and regulation (reference wiring, genes placed by orthology):
* Key: -> activation, -| inhibition, => induced expression, =| repressed expression, --- binding, -+- dissociation, ..> indirect effect, -/- lost interaction, ... state change.
* vn -> Egfr
* Egfr -> Shc; dos
* Shc -> Sos
* Sos -> Ras85D
* Ras85D -> Raf
* Raf --- 14-3-3zeta
* Raf phosphorylates Dsor1
* Dsor1 phosphorylates rl
* rl -| cic; gro/105619186 [GRO]/105619187 [GRO]; aop (phosphorylation)
* rl phosphorylates pnt
* pnt => 105622501 [PROX1]
* gro/105619186 [GRO]/105619187 [GRO] =| tll; 105618060 [HKB]
* cic =| tll; 105618060 [HKB]
* aop =| 105622501 [PROX1]; 105623833 [LZ]
* 105623833 [LZ] => 105622501 [PROX1]
* 105625581 [KEK1] -| Egfr
* tor/105624874 [TOR] -> Shc; dos; 105620789 [PTPN11]
* 105620789 [PTPN11] -> drk; dos
* drk -> dos; Sos
* vap -| Ras85D
* ksr --- 14-3-3zeta
* 105617411 [KRN] -> Egfr
* boss -| sev
* sev -> drk; dos; 105620789 [PTPN11]
* sty -| drk
* sty -> RasGAP1
* RasGAP1 -| Ras85D
* msk -> rl
* emb -| aop
* 105618086 [SIAH1] --- 105621984 [TBL1]
* 105618086 [SIAH1] -> eff
* eff -| 105625432 [TTK]/105619163 [TTK] (ubiquitination)
* 105625432 [TTK]/105619163 [TTK] =| 105623833 [LZ]
* Src42A phosphorylates Dok
* Src64B phosphorylates Dok
* Btk29A phosphorylates Dok
* 105623087 [RREB1] -| the complex of Jra + kay
* the complex of Jra + kay => 105627064 [BMP4]; 105620117 [PFN]; 105622292 [DUSP10]
* 105622292 [DUSP10] -| bsk (dephosphorylation)
* bsk phosphorylates Jra
* bsk -| aop (phosphorylation)
* aop =| 105627064 [BMP4]; 105620117 [PFN]; 105622292 [DUSP10]
* Jra --- kay
* 105622790 [RAW] -| the complex of Jra + kay
* egr -> wgn
* wgn -> 105625455 [TRAF6]
* 105625455 [TRAF6] --- 105619960 [MAP3K7]
* 105619960 [MAP3K7] phosphorylates 105619941 [MAP2K7] and Mkk4
* Mkk4 phosphorylates bsk
* 105619941 [MAP2K7] phosphorylates bsk
* Rac1/Mtl/105621201 [RAC1] -> msn; 105621132 [MAP3K9]
* msn phosphorylates 105621132 [MAP3K9] and 105619960 [MAP3K7]
* msn --- 105625455 [TRAF6]
* 105621132 [MAP3K9] phosphorylates 105619941 [MAP2K7]
* 105618209 [PPM1B] -| 105621132 [MAP3K9]; 105619960 [MAP3K7] (dephosphorylation)
* Cka --- bsk; 105619941 [MAP2K7]; Jra; kay
* CYLD -> 105625455 [TRAF6]
* Tab2 --- 105625455 [TRAF6]; 105619960 [MAP3K7]
* Mekk1 phosphorylates lic
* lic phosphorylates 105622634 [P38]
* 105622634 [P38] phosphorylates Atf-2 and Mef2
* 105622634 [P38] => bi (indirect effect)
* Atf-2 => Duox
* Mef2 => Sod2
* Ask1 phosphorylates lic
* 105619960 [MAP3K7] phosphorylates lic
* 105621132 [MAP3K9] phosphorylates lic
* 105627064 [BMP4] -> tkv
* tkv ..> 105622634 [P38]

Genes:
* tsl (105625611): torso-like protein [K12377]
* fs(1)M3 (105623461): uncharacterized protein LOC105623461 [K20227]
* fs(1)N (105620619): uncharacterized protein LOC105620619 [K20228]
* tor (105624887): fibroblast growth factor receptor 3 [K12378; EC 2.7.10.1]
* 105624874: uncharacterized protein LOC105624874 [K12378; EC 2.7.10.1]
* vn (105620008): probable serine/threonine-protein kinase samkC [K16690]
* 105617411: uncharacterized protein LOC105617411 [K16691]
* Egfr (105627284): epidermal growth factor receptor [K04361; EC 2.7.10.1]
* 105625581: leucine-rich repeat-containing protein 24 [K20230]
* boss (105624823): protein bride of sevenless [K04623]
* sev (105622633): proto-oncogene tyrosine-protein kinase ROS [K05088; EC 2.7.10.1]
* Shc (105625063): SHC-transforming protein 1 [K06279]
* drk (105619053): protein enhancer of sevenless 2B [K04364]
* dos (105626246): GRB2-associated-binding protein 2 [K20231]
* 105620789: tyrosine-protein phosphatase corkscrew-like [K07293; EC 3.1.3.48]
* Sos (105618963): protein son of sevenless [K03099]
* sty (105622510): protein sprouty homolog 2 [K17383]
* Ras85D (105617956): GTPase HRas [K07827]
* vap (105617957): ras GTPase-activating protein 1 [K04352]
* RasGAP1 (105619867): ras GTPase-activating protein 3 [K12380]
* Raf (105623044): serine/threonine-protein kinase A-Raf [K04365; EC 2.7.11.1]
* 14-3-3zeta (105622384): 14-3-3 protein zeta isoform X1 [K16197]
* ksr (105622499): kinase suppressor of Ras 2 [K18529; EC 2.7.11.1]
* Dsor1 (105625005): dual specificity mitogen-activated protein kinase kinase dSOR1 [K04368; EC 2.7.12.2]
* rl (105627106): mitogen-activated protein kinase 1 [K04371; EC 2.7.11.24]
* msk (105624497): importin-7 [K20223]
* cic (105626374): putative transcription factor capicua [K20225]
* tll (105621522): nuclear receptor subfamily 2 group E member 1 [K08545]
* gro (105619185): LOW QUALITY PROTEIN: protein groucho-like [K04497]
* 105619186: protein groucho-1-like [K04497]
* 105619187: LOW QUALITY PROTEIN: protein groucho-1-like [K04497]
* 105618060: zinc finger protein 287-like [K12379]
* pnt (105617489): ETS-like protein pointed, isoform P2/D [K02678]
* aop (105622551): ets DNA-binding protein pokkuri-like [K03211]
* emb (105625001): exportin-1 [K14290]
* 105625432: protein tramtrack, beta isoform-like [K09237]
* 105619163: zinc finger and SCAN domain-containing protein 2-like [K09237]
* 105618086: retinol dehydrogenase 13-like isoform X1 [K04506; EC 2.3.2.27]
* 105621984: F-box-like/WD repeat-containing protein TBL1XR1 [K04508]
* eff (105621530): ubiquitin-conjugating enzyme E2-17 kDa [K06689; EC 2.3.2.23]
* 105623833: protein lozenge [K20214]
* 105622501: homeobox protein prospero [K20211]
* egr (105621609): uncharacterized protein LOC105621609 [K16678]
* wgn (105627154): uncharacterized protein LOC105627154 [K16679]
* Dok (105626713): docking protein 1 [K20234]
* Src42A (105620184): tyrosine-protein kinase Src42A [K08892; EC 2.7.10.2]
* Src64B (105619285): tyrosine-protein kinase Src64B [K05704; EC 2.7.10.2]
* Btk29A (105617627): tyrosine-protein kinase Btk29A [K07364; EC 2.7.10.2]
* msn (105622241): serine/threonine-protein kinase mig-15 [K08840; EC 2.7.11.1]
* Rac1 (105623714): ras-related protein Rac1 [K04392]
* Mtl (105627809): ras-related C3 botulinum toxin substrate 1 [K04392]
* 105621201: ras-like GTP-binding protein RhoL [K04392]
* 105625455: TNF receptor-associated factor 6-A-like [K03175; EC 2.3.2.27]
* CYLD (105621225): ubiquitin carboxyl-terminal hydrolase CYLD [K08601; EC 3.4.19.12]
* Tab2 (105627500): TGF-beta-activated kinase 1 and MAP3K7-binding protein 2 [K04404]
* 105621132: mitogen-activated protein kinase kinase kinase 11-like [K04417; EC 2.7.11.25]
* 105619960: mitogen-activated protein kinase kinase kinase 7-like [K04427; EC 2.7.11.25]
* 105618209: protein phosphatase 1B [K04461; EC 3.1.3.16]
* 105619941: dual specificity mitogen-activated protein kinase kinase 7-like [K04431; EC 2.7.12.2]
* Mkk4 (105627432): dual specificity mitogen-activated protein kinase kinase 4 [K04430; EC 2.7.12.2]
* bsk (105619924): stress-activated protein kinase JNK [K04440; EC 2.7.11.24]
* Cka (105624043): striatin-3 [K17608]
* Jra (105621323): transcription factor AP-1 [K04448]
* kay (105620669): transcription factor kayak [K09031]
* 105623087: ras-responsive element-binding protein 1 [K20210]
* 105622790: uncharacterized protein LOC105622790 [K20235]
* 105627064: protein decapentaplegic-like [K04662]
* 105620117: profilin [K05759]
* 105622292: uncharacterized protein LOC105622292 [K20216; EC 3.1.3.16, 3.1.3.48]
* tkv (105627533): bone morphogenetic protein receptor type-1A [K13578; EC 2.7.11.30]
* Mekk1 (105623324): mitogen-activated protein kinase kinase kinase 4 [K04428; EC 2.7.11.25]
* Ask1 (105626733): mitogen-activated protein kinase kinase kinase 15 [K04426; EC 2.7.11.25]
* lic (105622342): dual specificity mitogen-activated protein kinase kinase 6 [K04432; EC 2.7.12.2]
* 105622634: LOW QUALITY PROTEIN: mitogen-activated protein kinase 14B-like [K04441; EC 2.7.11.24]
* Atf-2 (105627948): cyclic AMP-dependent transcription factor ATF-2 [K04450]
* Duox (105623067): dual oxidase [K13411; EC 1.6.3.1, 1.11.1.-]
* bi (105626340): optomotor-blind protein [K10176]
* Mef2 (105623679): myocyte-specific enhancer factor 2 [K09260]
* Sod2 (105625059): superoxide dismutase [Mn], mitochondrial [K04564; EC 1.15.1.1]
